Organism: Utricularia gibba
Source: MapMan bin assignment (PLAZA 5.0)

Genes assigned to this bin (1):
- unitig_0.g914

MapMan bin: Solute transport > primary active transport > V-type ATPase complex > assembly factor (VMA21)
Identifier: 24.1.1.3
Parent bin: Solute transport > primary active transport > V-type ATPase complex
